Pathway: Sulfur relay system - Chlamydia muridarum Nigg
KEGG pathway cmu04122
Organism: Chlamydia muridarum Nigg (Prokaryotes > Bacteria > Chlamydiota > Chlamydia)
The steps and any description are KEGG's general ones. This genome's genes are matched to them by orthology.
Class: Genetic Information Processing > Folding, sorting and degradation

Genes
trmU (TC_0560): tRNA (5-methylaminomethyl-2-thiouridylate)-methyltransferase [K00566; EC 2.8.1.13]
TC_0094: nifS protein, putative [K04487; EC 2.8.1.7]
TC_0529: nifS protein, putative [K04487; EC 2.8.1.7]
